Organism: Ilumatobacter fluminis. Proteins placed by automatic annotation (unreviewed entries).

Sub-pathway: 5-phospho-alpha-D-ribose 1-diphosphate from D-ribose 5-phosphate (route I)
Step 1 of 1: ribose-phosphate diphosphokinase (EC 2.7.6.1). Genes: prs (BDK89_1161, A0A4V3EJ18)
  D-ribose 5-phosphate + ATP = 5-phospho-alpha-D-ribose 1-diphosphate + AMP + H(+) [RHEA:15609]

Pathway: 5-phospho-alpha-D-ribose 1-diphosphate biosynthesis (metabolic intermediate biosynthesis) in Ilumatobacter fluminis.
